One subsystem of Gut microbiome atlas model msp_0976, a genome-scale metabolic model of unclassified Clostridiales 5 (metagenomic species pangenome msp_0976): 5 reactions.
The model file names no subsystems; reactions are grouped by the subsystem or pathway that their identifiers have in BiGG, VMH, KEGG or MetaCyc, so a group may be only a fragment of its pathway.

1. Palmitoyl-CoA:L-serine C-palmitoyltransferase (decarboxylating), EC 2.3.1.50
   L-Serine + H+ + Palmitoyl-CoA → CoA + CO2 + 3-Dehydrosphinganine  (cytosol)

2. beta-D-Galactosyl-1,4-beta-D-glucosylceramide galactohydrolase, EC 3.2.1.23
   H2O + LacCer → beta D-Galactose + Glucocerebroside  (cytosol)

3. D-Glucosyl-N-acylsphingosine glucohydrolase, EC 3.2.1.45
   H2O + Glucocerebroside → D-Glucose + Ceramide  (cytosol)

4. Acylneuraminyl hydrolase, EC 3.2.1.18
   H2O + GM4 → Neu5Ac + Cerebroside  (cytosol)

5. beta-D-Galactosyl-1,4-beta-D-glucosylceramide galactohydrolase, EC 3.2.1.23
   H2O + LacCer → Galactose + Glucocerebroside  (cytosol)

Subsystem: Sphingolipid metabolism